Organism: Mycena indigotica. Proteins placed by automatic annotation (unreviewed entries).

Sub-pathway: 2-hydroxy-3-oxobutyl phosphate from D-ribulose 5-phosphate
Step 1 of 1: 3,4-dihydroxy-2-butanone-4-phosphate synthase (EC 4.1.99.12). Genes: MIND_00352100 (A0A8H6T3R9)
  D-ribulose 5-phosphate = (2S)-2-hydroxy-3-oxobutyl phosphate + formate + H(+) [RHEA:18457]

Sub-pathway: riboflavin from 2-hydroxy-3-oxobutyl phosphate and 5-amino-6-(D-ribitylamino)uracil
Step 1 of 2: 6,7-dimethyl-8-ribityllumazine synthase (EC 2.5.1.78). Genes: MIND_01098500 (A0A8H6SCY0)
  (2S)-2-hydroxy-3-oxobutyl phosphate + 5-amino-6-(D-ribitylamino)uracil = 6,7-dimethyl-8-(1-D-ribityl)lumazine + phosphate + 2 H2O + H(+) [RHEA:26152]

Pathway: riboflavin biosynthesis (cofactor biosynthesis) in Mycena indigotica.
